EMBL GEMs Rubripirellula obstinata CECT 8602: Alternate Carbon Metabolism
Organism: Rubripirellula obstinata CECT 8602
81 reactions and 69 genes.
The model file names no subsystems; reactions are grouped by the subsystem or pathway that their identifiers have in BiGG, VMH, KEGG or MetaCyc, so a group may be only a fragment of its pathway.

- H+ + NADH + 2-Dehydro-D-gluconate => D-Gluconate + NAD+ in the cytosol. 2-dehydro-D-gluconate reductase (NADH), encoded by WP_084422256.1.
- 5-Dehydro-D-gluconate + H+ + NADPH <=> D-Gluconate + NADP+ in the cytosol. 5-dehydro-D-gluconate reductase (EC 1.1.1.69), encoded by WP_068263120.1.
- H+ + NADPH + 2-Dehydro-D-gluconate => D-Gluconate + NADP+ in the cytosol. 2-dehydro-D-gluconate reductase (NADPH) (EC 1.1.1.215), encoded by WP_084422256.1.
- H2O + 2-Hydroxyhepta-2-4-dienedioate => 2,4-Dihydroxyhept-2-enedioate in the cytosol. 2hh24dd hydratase, encoded by WP_084422716.1.
- 2,4-Dihydroxyhept-2-enedioate => Pyruvate + Succinic semialdehyde in the cytosol. 2,4-dihydroxyhept-2-ene-1,7-dioic acid aldolase (EC 4.1.2.52), no gene assigned.
- D-Ribulose 5-phosphate <=> D-Arabinose 5-phosphate in the cytosol. Arabinose-5-phosphate isomerase (EC 5.3.1.13), encoded by WP_084422218.1.
- Adenosine + H2O => Adenine + D-Ribose in the cytosol. Adenosine hydrolase (EC 3.2.2.8), encoded by WP_068263042.1.
- ATP + D-Ribose => ADP + H+ + Alpha-D-Ribose 5-phosphate in the cytosol. Ribokinase (EC 2.7.1.15), encoded by WP_068260609.1 or WP_084422673.1.
- D-Glyceraldehyde + H+ + NADH <=> Glycerol + NAD+ in the cytosol. Alcohol dehydrogenase (glycerol) (EC 1.1.1.72), encoded by WP_068258151.1 or WP_068264191.1.
- NAD+ + Butanol <=> Butanal + H+ + NADH in the cytosol. Alcohol dehydrogenase (butanol) (EC 1.1.1, 1.1.1.-), encoded by WP_068264191.1.
- Butanal + H2O + NAD+ => Butyrate (n-C4:0) + 2 H+ + NADH in the cytosol. Aldehyde dehydrogenase (butanal, NAD), encoded by WP_068263209.1.
- H2O + NAD+ + Phenylacetaldehyde <=> 2 H+ + NADH + Phenylacetic acid in the cytosol. Aldehyde dehydrogenase (phenylacetaldehyde, NAD) (EC 1.2.1.5), encoded by WP_068264398.1.
- ATP + CoA + Phenylacetic acid => AMP + Phenylacetyl-CoA + Diphosphate in the cytosol. Phenylacetate-CoA ligase (EC 6.2.1.30), encoded by WP_068265382.1.
- H2O + NADP+ + Propanal => 2 H+ + NADPH + Propionate (n-C3:0) in the cytosol. Aldehyde dehydrogenase (propanal, NADP), encoded by WP_068264398.1.
- ATP + CoA + Propionate (n-C3:0) => ADP + Phosphate + Propanoyl-CoA in the cytosol. Acetate-CoA ligase (ADP-forming) (EC 6.2.1.13), no gene assigned.
- 2-Oxobutanoate + CoA + Ferredoxin (oxidized form 4:2) <=> CO2 + H+ + Propanoyl-CoA + Ferredoxin (reduced form 4:2) in the cytosol. Pyruvate synthase, no gene assigned.
- Propanoyl-CoA + Succinate => Propionate (n-C3:0) + Succinyl-CoA in the cytosol. Propanoyl-CoA: succinate CoA-transferase (EC 2.8.3.1), encoded by WP_068260716.1.
- ADP + Propanoyl phosphate <=> ATP + Propionate (n-C3:0) in the cytosol. Propionate kinase (EC 2.7.2.15), encoded by WP_068262225.1.
- Succinyl-CoA => (S)-Methylmalonyl-CoA in the cytosol. Methylmalonyl-CoA mutase, encoded by WP_068260724.1.
- H+ + (S)-Methylmalonyl-CoA => CO2 + Propanoyl-CoA in the cytosol. Methylmalonyl-CoA decarboxylase (EC 4.1.1.9), no gene assigned.
- Phosphate + Propanoyl-CoA => CoA + Propanoyl phosphate in the cytosol. Phosphate acetyltransferase (EC 2.3.1.8), no gene assigned.
- (R)-Methylmalonyl-CoA <=> (S)-Methylmalonyl-CoA in the cytosol. Methylmalonyl-CoA epimerase (EC 5.1.99.1), encoded by WP_068260727.1.
- Succinyl-CoA => (R)-Methylmalonyl-CoA in the cytosol. Methylmalonyl-CoA mutase (EC 5.4.99.2), encoded by WP_068260724.1 or (WP_068260721.1 and WP_068260724.1).
- Allantoate + 2 H+ + 2 H2O => CO2 + 2 Ammonium + (-)-Ureidoglycolate in the cytosol. Allantoate amidohydrolase (EC 3.5.3.9), encoded by WP_068261995.1.
- D Arabinose <=> D-Ribulose in the cytosol. L-fucose isomerase (EC 5.3.1.3), encoded by WP_068263994.1.
- L-Arginine + H2O => L-Citrulline + Ammonium in the cytosol. Arginine deiminase (EC 3.5.3.6), no gene assigned.
- H2O + Cyclic diguanosine monophosphate => H+ + 5-Phosphoguanylyl(3->5)guanosine in the cytosol. 3,5-cyclic-nucleotide phosphodiesterase, encoded by WP_068257891.1 or WP_068263324.1 or WP_068265238.1 or WP_068265246.1 or WP_068265505.1 or WP_068267233.1 or WP_084422818.1 or WP_084422884.1.
- Cytidine + H2O => Cytosine + D-Ribose in the cytosol. Cytidine hydrolase (EC 3.2.2.8), encoded by WP_068263042.1.
- 2-Dehydro-3-deoxy-D-gluconate + ATP => 2-Dehydro-3-deoxy-D-gluconate 6-phosphate + ADP + H+ in the cytosol. 2-dehydro-3-deoxygluconokinase (EC 2.7.1.45), encoded by WP_068259811.1.
- H2O + Sucrose 6-phosphate => D-Fructose + D-Glucose 6-phosphate in the cytosol. Beta-fructofuranosidase (EC 3.2.1.26), no gene assigned.
- ATP + D-Fructose => ADP + D-Fructose 6-phosphate + H+ in the cytosol. Hexokinase (D-fructose:ATP) (EC 2.7.1.4), encoded by WP_068257934.1 or WP_068262209.1.
- D-Mannose 6-phosphate <=> D-Fructose 6-phosphate in the cytosol. Mannose-6-phosphate isomerase (EC 5.3.1.8), encoded by WP_068259961.1 or WP_068266012.1.
- D-Glucose <=> D-Fructose in the cytosol. Xylose isomerase (EC 5.3.1.5), encoded by WP_068267341.1.
- D-Glucose 1-phosphate <=> D-Glucose 6-phosphate in the cytosol. Phosphoglucomutase (EC 5.4.2.5), encoded by WP_068258343.1 or WP_068262437.1 or WP_068266721.1.
- D-Glucosamine 6-phosphate + H2O => D-Fructose 6-phosphate + Ammonium in the cytosol. Glucosamine-6-phosphate deaminase (EC 3.5.99.6), encoded by WP_084422961.1.
- Alpha-D-Galactose 1-phosphate + H2O => D-Galactose + Phosphate in the periplasm. D-galactose 1-phosphatase (EC 3.1.3.94), encoded by WP_068267027.1.
- Galactitol 1-phosphate + NAD+ <=> H+ + NADH + D-Tagatose 6-phosphate in the cytosol. Galactitol-1-phosphate dehydrogenase (EC 1.1.1.251, 1.1.1.), encoded by WP_068258142.1.
- ATP + D-Tagatose 6-phosphate => ADP + H+ + D-Tagatose 1,6-biphosphate in the cytosol. Phosphofructokinase (EC 2.7.1.56), encoded by WP_068267220.1.
- D-Tagatose 1,6-biphosphate <=> Dihydroxyacetone phosphate + Glyceraldehyde 3-phosphate in the cytosol. Tagatose-bisphosphate aldolase (EC 4.1.2.40), no gene assigned.
- L-Rhamnulose 1-phosphate <=> Dihydroxyacetone phosphate + L-Lactaldehyde in the cytosol. Rhamnulose-1-phosphate aldolase (EC 4.1.2.19), no gene assigned.
- H2O + L-Lactaldehyde + NAD+ => 2 H+ + L-Lactate + NADH in the cytosol. Lactaldehyde dehydrogenase (EC 1.2.1.22), encoded by WP_068258229.1 or WP_068263209.1.
- H+ + L-Lactaldehyde + NADH <=> (S)-Propane-1,2-diol + NAD+ in the cytosol. Lacaldehyde reductase (S-propane-1,2-diol forming) (EC 1.1.1.77), encoded by WP_068264191.1.
- D-Glucuronate <=> D-Fructuronate in the cytosol. Glucuronate isomerase (D-glucuronate) (EC 5.3.1.12), encoded by WP_068261757.1.
- D-Galacturonate <=> D-Tagaturonate in the cytosol. Glucuronate isomerase (D-galacturonate) (EC 5.3.1.12), encoded by WP_068261757.1.
- Hydroxypyruvate <=> 2-Hydroxy-3-oxopropanoate in the cytosol. Hydroxypyruvate isomerase (EC 5.3.1.22), encoded by WP_068265940.1.
- 2-Hydroxy-3-oxopropanoate + H+ + NADH <=> (R)-Glycerate + NAD+ in the cytosol. Tartronate semialdehyde reductase (EC 1.1.1.60), no gene assigned.
- H+ + Hydroxypyruvate + NADH => (R)-Glycerate + NAD+ in the cytosol. Hydroxypyruvate reductase (NADH) (EC 1.1.1.81), encoded by WP_084422256.1.
- H+ + Hydroxypyruvate + NADPH => (R)-Glycerate + NADP+ in the cytosol. Hydroxypyruvate reductase (NADPH) (EC 1.1.1.81), encoded by WP_084422256.1.
- Myo-Inositol + NADP+ <=> H+ + NADPH + 2-Inosose in the cytosol. Ketoinositol reductase, encoded by WP_068258540.1 or WP_084422549.1.
- H2O + Lactose => D-Galactose + D-Glucose in the cytosol. B-galactosidase (EC 3.2.1.23), encoded by WP_068258137.1 or WP_068259513.1 or WP_084422308.1.
- ATP + D-Galactose <=> ADP + Alpha-D-Galactose 1-phosphate + H+ in the cytosol. Galactokinase (EC 2.7.1.6), encoded by WP_068265479.1.
- H2O + Lactose => D-Galactose + D-Glucose in the periplasm. B-galactosidase (EC 3.2.1.23), encoded by WP_068259513.1.
- D-Malate + NAD+ => CO2 + NADH + Pyruvate in the cytosol. Malate decarboxylating oxidoreductase (decarboxylating) (EC 1.1.1.83), encoded by WP_068262523.1.
- 2-Methylcitrate => Cis-2-Methylaconitate + H2O in the cytosol. 2-methylcitrate dehydratase (EC 4.2.1.79), no gene assigned.
- Cis-2-Methylaconitate + H2O <=> Methylisocitrate in the cytosol. 2-methylisocitrate dehydratase (EC 4.2.1.99), encoded by WP_068266490.1.
- D-Mannose 1-phosphate <=> D-Mannose 6-phosphate in the cytosol. Phosphomannomutase (EC 5.4.2.8), encoded by WP_068258355.1 or WP_068258389.1.
- H2O + D-Mannose 6-phosphate => D-Mannose + Phosphate in the cytosol. Mannose 6-phosphate phosphatase, encoded by WP_084422846.1.
- ATP + D-Mannose => ADP + H+ + D-Mannose 6-phosphate in the cytosol. Hexokinase (D-mannose:ATP) (EC 2.7.1.7), no gene assigned.
- 2-Deoxy-D-ribose 1-phosphate <=> 2-Deoxy-D-ribose 5-phosphate in the cytosol. Phosphopentomutase 2 (deoxyribose) (EC 5.4.2.7), no gene assigned.
- 2-Deoxy-D-ribose 5-phosphate => Acetaldehyde + Glyceraldehyde 3-phosphate in the cytosol. Deoxyribose-phosphate aldolase (EC 4.1.2.4), encoded by WP_068262914.1.
- Acetaldehyde + H2O + NAD+ => Acetate + 2 H+ + NADH in the cytosol. Aldehyde dehydrogenase (acetaldehyde, NAD) (EC 1.2.1.5), encoded by WP_068263209.1 or WP_068264398.1 or WP_068264994.1 or WP_084422615.1.
- Acetaldehyde + H2O + NADP+ => Acetate + 2 H+ + NADPH in the cytosol. Aldehyde dehydrogenase (acetaldehyde, NADP) (EC 1.2.1.5), encoded by WP_068264398.1.
- L-Rhamnose <=> L-Rhamnulose in the cytosol. L-rhamnose isomerase (EC 5.3.1.14), encoded by WP_068264392.1.
- ATP + L-Rhamnulose => ADP + H+ + L-Rhamnulose 1-phosphate in the cytosol. Rhamnulokinase (EC 2.7.1.5), encoded by WP_068264400.1.
- UDPglucose <=> UDPgalactose in the cytosol. UDPglucose 4-epimerase (EC 5.1.3.2), encoded by WP_068258307.1 or WP_068260732.1 or WP_068261262.1 or WP_068263131.1 or WP_068267305.1 or WP_084422363.1.
- H2O + Uridine => D-Ribose + Uracil in the cytosol. Uridine hydrolase (EC 3.2.2.3), encoded by WP_068263042.1.
- D-Xylose <=> D-Xylulose in the cytosol. Xylose isomerase (EC 5.3.1.5), encoded by WP_068267341.1.
- ATP + D-Xylulose => ADP + H+ + D-Xylulose 5-phosphate in the cytosol. Xylulokinase (EC 2.7.1.17), encoded by WP_068258286.1.
- Maltose + Maltotriose => D-Glucose + Maltotetraose in the cytosol. Amylomaltase (maltotriose) (EC 2.4.1.25), encoded by WP_068264308.1.
- Maltose + Maltotetraose => D-Glucose + Maltopentaose in the cytosol. Amylomaltase (maltotetraose) (EC 2.4.1.25), encoded by WP_068264308.1.
- Maltose + Maltopentaose => D-Glucose + Maltohexaose in the cytosol. Amylomaltase (maltopentaose) (EC 2.4.1.25), encoded by WP_068264308.1.
- Maltose + Maltohexaose => D-Glucose + Maltoheptaose in the cytosol. Amylomaltase (maltohexaose) (EC 2.4.1.25), encoded by WP_068264308.1.
- Maltoheptaose => Maltopentaosyltrehalose in the cytosol. Maltooligosyltrehalose synthase (maltoheptaose), no gene assigned.
- H2O + Maltopentaosyltrehalose => Maltopentaose + Trehalose in the cytosol. Maltooligosyltrehalose trehalohydrolase (maltopentaosyltrehalose), encoded by WP_084422481.1.
- Maltopentaose => Maltotriosyltrehalose in the cytosol. Maltooligosyltrehalose synthase (maltopentaose), no gene assigned.
- H2O + Maltotriosyltrehalose => Maltotriose + Trehalose in the cytosol. Maltooligosyltrehalose trehalohydrolase (maltotriosyltrehalose), encoded by WP_084422481.1.
- Trehalose <=> Maltose in the cytosol. Maltose trehalose isomerase (EC 5.4.99.16), encoded by WP_068264698.1.
- Maltohexaose => Maltotetraosyltrehalose in the cytosol. Maltooligosyltrehalose synthase (maltohexaose), no gene assigned.
- H2O + Maltotetraosyltrehalose => Maltotetraose + Trehalose in the cytosol. Maltooligosyltrehalose trehalohydrolase (maltotetraosyltrehalose), encoded by WP_084422481.1.
- Maltotetraose => Maltosyltrehalose in the cytosol. Maltooligosyltrehalose synthase (maltotetraose), no gene assigned.
- H2O + Maltosyltrehalose => Maltose + Trehalose in the cytosol. Maltooligosyltrehalose trehalohydrolase (maltosyltrehalose), encoded by WP_084422481.1.

Genes: WP_084422256.1, WP_084422716.1, WP_068263120.1, WP_084422218.1, WP_068263042.1, WP_068258151.1, WP_068264191.1, WP_068264398.1, WP_068263209.1, WP_068264994.1, WP_084422615.1, WP_068261995.1, WP_068264308.1, WP_068263994.1, WP_068257891.1, WP_068263324.1, WP_068265238.1, WP_068265246.1, WP_068265505.1, WP_068267233.1, WP_084422818.1, WP_084422884.1, WP_068259811.1, WP_068262914.1, WP_084422961.1, WP_068267027.1, WP_068265479.1, WP_068258142.1, WP_068261757.1, WP_068257934.1, WP_068262209.1, WP_068265940.1, WP_068258540.1, WP_084422549.1, WP_068258137.1, WP_068259513.1, WP_084422308.1, WP_068258229.1, WP_068262523.1, WP_068259961.1, WP_068266012.1, WP_068266490.1, WP_068260727.1, WP_068260724.1, WP_068260721.1, WP_084422846.1, WP_084422481.1, WP_068264698.1, WP_068265382.1, WP_068267220.1, WP_068258343.1, WP_068262437.1, WP_068266721.1, WP_068258355.1, WP_068258389.1, WP_068262225.1, WP_068260716.1, WP_068260609.1, WP_084422673.1, WP_068264392.1, WP_068264400.1, WP_068258307.1, WP_068260732.1, WP_068261262.1, WP_068263131.1, WP_068267305.1, WP_084422363.1, WP_068267341.1, WP_068258286.1